A KEGG organism pathway
Organism: Halosquirtibacter laminarini (Prokaryotes > Bacteria > Bacteroidota > Halosquirtibacter)
Projected from a reference pathway through KEGG orthologs, so not all of it need apply to this organism.
Only part of this genome's gene assignments is listed here.

## Reaction sequence 1 (genes listed for only part of it)
Step 1: L-Aspartate => Iminoaspartate. L-Aspartate + Oxygen <=> Iminoaspartate + Hydrogen peroxide (R00481, EC 1.4.3.16). Catalysed by L-aspartate oxidase: nadB (K4L44_13140).
Step 2: Iminoaspartate => Quinolinate. Quinolinate + 2 H2O + Orthophosphate <=> Iminoaspartate + Glycerone phosphate (R04292, EC 2.5.1.72). Catalysed by quinolinate synthase: nadA (K4L44_15170).
Step 3: Quinolinate => Nicotinate D-ribonucleotide. Nicotinate D-ribonucleotide + Diphosphate + CO2 <=> Quinolinate + 5-Phospho-alpha-D-ribose 1-diphosphate (R03348, EC 2.4.2.19). Catalysed by nicotinate-nucleotide pyrophosphorylase (carboxylating): nadC (K4L44_13135).
Step 4: Nicotinate D-ribonucleotide <=> Deamino-NAD+. ATP + Nicotinate D-ribonucleotide <=> Diphosphate + Deamino-NAD+ (R03005, EC 2.7.7.18). Catalysed by nicotinate-nucleotide adenylyltransferase: nadD (K4L44_11195).
Step 5: Deamino-NAD+ => NAD+. Reaction R00189 or R00257.

## Further reactions
- Nicotinate D-ribonucleotide => Nicotinate D-ribonucleoside. Nicotinate D-ribonucleotide + H2O <=> Nicotinate D-ribonucleoside + Orthophosphate (R03346, EC 3.1.3.5). Catalysed by 5'/3'-nucleotidase: surE (K4L44_13515).
- Nicotinate D-ribonucleoside <=> Nicotinate. Nicotinate D-ribonucleoside + Orthophosphate <=> Nicotinate + alpha-D-Ribose 1-phosphate + H+ (R02295, EC 2.4.2.1). Catalysed by purine-nucleoside phosphorylase: deoD (K4L44_12475).
- Nicotinamide D-ribonucleotide <=> NAD+. ATP + Nicotinamide D-ribonucleotide <=> Diphosphate + NAD+ (R00137, EC 2.7.7.18). Catalysed by nicotinate-nucleotide adenylyltransferase: nadD.
- Nicotinamide D-ribonucleotide => Nicotinamide-beta-riboside. Nicotinamide D-ribonucleotide + H2O <=> Nicotinamide-beta-riboside + Orthophosphate (R02323, EC 3.1.3.5). Catalysed by 5'/3'-nucleotidase: surE.
- Nicotinamide-beta-riboside <=> Nicotinamide. Nicotinamide-beta-riboside + Orthophosphate <=> Nicotinamide + alpha-D-Ribose 1-phosphate (R02294, EC 2.4.2.1). Catalysed by purine-nucleoside phosphorylase: deoD.

The pathway described above: Nicotinate and nicotinamide metabolism - Halosquirtibacter laminarini
KEGG pathway hlam00760
Class: Metabolism > Metabolism of cofactors and vitamins
